Gut microbiome atlas model msp_1861: D-Glutamine and D-glutamate metabolism
Organism: unclassified Fusobacterium (metagenomic species pangenome msp_1861)
4 reactions.
The model file names no subsystems; reactions are grouped by the subsystem or pathway that their identifiers have in BiGG, VMH, KEGG or MetaCyc, so a group may be only a fragment of its pathway.

reaction | equation | compartment | EC | gene rule | PMID
L-Glutamate racemase | L-Glutamate <=> D-Glutamate | cytosol | 5.1.1.3 | - | -
UDP-N-acetylmuramoyl-L-alanine:D-glutamate ligase(ADP-forming) | ATP + D-Glutamate + UDP-N-acetylmuramoyl-L-alanine => ADP + Phosphate + H+ + UDP-N-acetylmuramoyl-L-alanyl-D-glutamate | cytosol | 6.3.2.9 | - | -
D-Glutamine amidohydrolase | H2O + D-Glutamine => NH3 + D-Glutamate | cytosol | 3.5.1.2, 3.5.1.35, 3.5.1.38 | - | -
UDP-N-acetylmuramate:L-alanine ligase (ADP-forming) | ATP + L-Alanine + UDP-MurNAc => ADP + Phosphate + H+ + UDP-N-acetylmuramoyl-L-alanine | cytosol | 6.3.2.8 | - | -